# Vesicle trafficking > endomembrane trafficking > ESCRT (Endosomal Sorting Complex Required for Transport) complexes > ESCRT-II complex > VPS22 component

Organism: Cyanidioschyzon merolae
Source: MapMan bin assignment (Mercator4 X4, Ensembl Plants 39)

Genes assigned to this bin (1):
- CYME_CMO296C (similar to EAP30 subunit of ELL complex)

Identifier: 22.6.4.2.1
Parent bin: Vesicle trafficking > endomembrane trafficking > ESCRT (Endosomal Sorting Complex Required for Transport) complexes > ESCRT-II complex
